Organism: Actinidia chinensis
Source: MapMan bin assignment (PLAZA 5.0)

DNA wrapping (51):
Actinidia37216, Actinidia26416, Actinidia37218, Actinidia23954, Actinidia34788, Actinidia16440, Actinidia07443, Actinidia30899, Actinidia14368, Actinidia09770, Actinidia16004, Actinidia05738, Actinidia35311, Actinidia28248, Actinidia26447, Actinidia05295, Actinidia13125, Actinidia24155, Actinidia29216, Actinidia08819, Actinidia22021, Actinidia05663, Actinidia07611, Actinidia28833, Actinidia23678,
Actinidia19974, Actinidia37232, Actinidia39386, Actinidia21233, Actinidia10700, Actinidia13869, Actinidia33856, Actinidia32587, Actinidia33678, Actinidia05296, Actinidia09952, Actinidia39387, Actinidia33855, Actinidia03784, Actinidia23957, Actinidia23958, Actinidia00710, Actinidia24295, Actinidia09053, Actinidia05682, Actinidia33859, Actinidia05135, Actinidia07720, Actinidia05306, Actinidia35310,
Actinidia40440

DNA bridging (7):
Actinidia21422, Actinidia31007, Actinidia05465, Actinidia27600, Actinidia40087, Actinidia21173, Actinidia08444

DNA bending (14):
Actinidia03674, Actinidia04069, Actinidia05368, Actinidia11595, Actinidia15468, Actinidia16722, Actinidia17023, Actinidia17056, Actinidia17361, Actinidia19515, Actinidia20730, Actinidia29106, Actinidia33186, Actinidia35864

Modulation (5):
Actinidia05012, Actinidia25554, Actinidia30410, Actinidia35400, Actinidia37156

MapMan bin: Chromatin organisation > chromatin structure
Identifier: 12.1
Parent bin: Chromatin organisation
Child terms with annotated genes: Chromatin organisation > chromatin structure > DNA wrapping (51); Chromatin organisation > chromatin structure > DNA bridging (7); Chromatin organisation > chromatin structure > DNA bending (14); Chromatin organisation > chromatin structure > structure modulation (5)
